Organism: Poecilia mexicana. Proteins placed by automatic annotation (unreviewed entries).

Sub-pathway: 5-aminolevulinate from glycine
Step 1 of 1: 5-aminolevulinate synthase (EC 2.3.1.37). Genes: ENSPMEG00000018449.1 (A0A3B3XLF6), ENSPMEG00000005231.1 (A0A3B3Y885)
  succinyl-CoA + glycine + H(+) = 5-aminolevulinate + CO2 + CoA [RHEA:12921]

Sub-pathway: coproporphyrinogen-III from 5-aminolevulinate
Step 1 of 4: porphobilinogen synthase (EC 4.2.1.24). Genes: ENSPMEG00000019164.1 (A0A3B3YWH5)
  2 5-aminolevulinate = porphobilinogen + 2 H2O + H(+) [RHEA:24064]
Step 2 of 4: hydroxymethylbilane synthase (EC 2.5.1.61). Genes: ENSPMEG00000000644.1 (A0A3B3XZH7)
  4 porphobilinogen + H2O = hydroxymethylbilane + 4 NH4(+) [RHEA:13185]
Step 3 of 4: uroporphyrinogen-III synthase (EC 4.2.1.75). Genes: ENSPMEG00000006380.1 (A0A3B3WQG5), ENSPMEG00000008770.1 (A0A3B3YEQ3)
  hydroxymethylbilane = uroporphyrinogen III + H2O [RHEA:18965]
Step 4 of 4: uroporphyrinogen decarboxylase (EC 4.1.1.37). Genes: ENSPMEG00000018740.1 (A0A3B3XME2)
  uroporphyrinogen III + 4 H(+) = coproporphyrinogen III + 4 CO2 [RHEA:19865]
  uroporphyrinogen I + 4 H(+) = coproporphyrinogen I + 4 CO2 [RHEA:31239]

Sub-pathway: protoporphyrinogen-IX from coproporphyrinogen-III (O2 route)
Step 1 of 1: coproporphyrinogen oxidase (EC 1.3.3.3). Genes: ENSPMEG00000010727.1 (A0A3B3X1K5)
  coproporphyrinogen III + O2 + 2 H(+) = protoporphyrinogen IX + 2 CO2 + 2 H2O [RHEA:18257]

Not placed at a step:
Other members. Genes: ENSPMEG00000000644.1 (A0A3B3Z4F6)

Pathway: protoporphyrin-IX biosynthesis (porphyrin-containing compound metabolism) in Poecilia mexicana.
